One subsystem of AGORA2 Photobacterium angustum S14, a genome-scale metabolic model of Photobacterium angustum S14, version 2.01: 16 reactions and 19 genes.
Reactions are grouped by the subsystem they have in other AGORA2 strains.

reaction | equation | compartment | EC | gene rule | PMID
L-aspartate oxidase | L-aspartate + Water + O2 → Hydrogen peroxide + Ammonium + Oxaloacetate | cytoplasm | 1.4.3.16 | Photobacterium_angustum_S14__.RAST.CDS.763 | -
L-aspartate oxidase | L-aspartate + Fumarate → proton + Iminoaspartate + Succinate | cytoplasm | 1.4.3.16 | - | -
quinolinate synthase | Dihydroxyacetone phosphate + Iminoaspartate → 2 Water + hydrogenphosphate + quinolinate(2-) | cytoplasm | 4.1.99.- | Photobacterium_angustum_S14__.RAST.CDS.1266 | -
Nicotinate-Nucleotide Diphosphorylase (Carboxylating) | 2 proton + 5-Phospho-alpha-D-ribose 1-diphosphate + quinolinate(2-) → Carbon dioxide + Nicotinate D-ribonucleotide + Diphosphate | cytoplasm | 2.4.2.19 | Photobacterium_angustum_S14__.RAST.CDS.687 | -
Nicotinate-Nucleotide Adenylyltransferase | ATP + proton + Nicotinate D-ribonucleotide → Deamino-NAD+ + Diphosphate | cytoplasm | 2.7.7.1, 2.7.7.18 | Photobacterium_angustum_S14__.RAST.CDS.3643 | -
NAD synthase (nh3) | ATP + Deamino-NAD+ + Ammonium → AMP + proton + Nicotinamide adenine dinucleotide + Diphosphate | cytoplasm | 6.3.1.5, 6.3.5.1 | Photobacterium_angustum_S14__.RAST.CDS.3642 | -
Nicotinate-nucleotide dimethylbenzimidazole phosphoribosyltransferase | 5,6-Dimethylbenzimidazole + Nicotinate D-ribonucleotide → N1-(5-Phospho-alpha-D-ribosyl)-5,6-dimethylbenzimidazole + proton + Nicotinate | cytoplasm | 2.4.2.21 | Photobacterium_angustum_S14__.RAST.CDS.2292 | -
NAPRTase | proton + Nicotinate + 5-Phospho-alpha-D-ribose 1-diphosphate → Nicotinate D-ribonucleotide + Diphosphate | cytoplasm | 2.4.2.11 | Photobacterium_angustum_S14__.RAST.CDS.1799 or Photobacterium_angustum_S14__.RAST.CDS.1798 | -
Nicotinate D-Ribonucleotide Phosphohydrolase | Water + Nicotinate D-ribonucleotide → Nicotinate D-ribonucleoside + hydrogenphosphate | cytoplasm | 3.1.3.-, 3.1.3.5 | Photobacterium_angustum_S14__.RAST.CDS.3629 or Photobacterium_angustum_S14__.RAST.CDS.4192 or Photobacterium_angustum_S14__.RAST.CDS.916 | -
nucleotide phosphatase | proton + Nicotinate + alpha-D-Ribose 1-phosphate ⇌ Nicotinate D-ribonucleoside + hydrogenphosphate | cytoplasm | 2.4.2.1 | Photobacterium_angustum_S14__.RAST.CDS.2925 or Photobacterium_angustum_S14__.RAST.CDS.4235 or Photobacterium_angustum_S14__.RAST.CDS.2673 | -
L-aspartate oxidase | L-aspartate + O2 → Hydrogen peroxide + proton + Iminoaspartate | cytoplasm | 1.4.3.16 | Photobacterium_angustum_S14__.RAST.CDS.763 | -
NAD Kinase | ATP + Nicotinamide adenine dinucleotide → ADP + proton + Nicotinamide adenine dinucleotide phosphate | cytoplasm | 2.7.1.23 | Photobacterium_angustum_S14__.RAST.CDS.2654 | -
NAD kinase (dTTP) | dTTP + Nicotinamide adenine dinucleotide → dTDP + proton + Nicotinamide adenine dinucleotide phosphate | cytoplasm | 2.7.1.23 | Photobacterium_angustum_S14__.RAST.CDS.2654 | -
Purine-Nucleoside Phosphorylase | hydrogenphosphate + N-Ribosylnicotinamide ⇌ proton + Nicotinamide + alpha-D-Ribose 1-phosphate | cytoplasm | 2.4.2.-, 2.4.2.1 | Photobacterium_angustum_S14__.RAST.CDS.2673 or Photobacterium_angustum_S14__.RAST.CDS.4235 or Photobacterium_angustum_S14__.RAST.CDS.2925 | -
nicotinamidase | Water + Nicotinamide → Nicotinate + Ammonium | cytoplasm | 3.5.1.19 | Photobacterium_angustum_S14__.RAST.CDS.1648 | -
NAD(P) transhydrogenase (B-specific) | Nicotinamide adenine dinucleotide + Nicotinamide adenine dinucleotide phosphate - reduced ⇌ Nicotinamide adenine dinucleotide - reduced + Nicotinamide adenine dinucleotide phosphate | cytoplasm | 1.6.1.1 | Photobacterium_angustum_S14__.RAST.CDS.521 or Photobacterium_angustum_S14__.RAST.CDS.3634 or Photobacterium_angustum_S14__.RAST.CDS.3635 | -

Subsystem: NAD metabolism